A KEGG organism pathway
Organism: Hyphomonadaceae bacterium UKL13-1 (Prokaryotes > Bacteria > Alphaproteobacteria > unclassified Hyphomonadaceae)
Projected from a reference pathway through KEGG orthologs, so not all of it need apply to this organism.

## Reactions
* epsilon-Caprolactone => 6-Hydroxyhexanoic acid. epsilon-Caprolactone + H2O <=> 6-Hydroxyhexanoic acid (R03751, EC 3.1.1.17, 3.1.1.83). Catalysed by gluconolactonase: AEM38_11290; epsilon-lactone hydrolase: AEM38_14050.
* Adipyl-CoA => 5-Carboxy-2-pentenoyl-CoA. Adipyl-CoA + FAD <=> 5-Carboxy-2-pentenoyl-CoA + FADH2 (R06943, EC 1.3.99.-). Catalysed by acyl-CoA dehydrogenase: AEM38_09205.
* 5-Carboxy-2-pentenoyl-CoA => (3S)-3-Hydroxyadipyl-CoA. 5-Carboxy-2-pentenoyl-CoA + H2O <=> (3S)-3-Hydroxyadipyl-CoA (R06942, EC 4.2.1.17). Catalysed by enoyl-CoA hydratase: AEM38_10715; 3-hydroxyacyl-CoA dehydrogenase / enoyl-CoA hydratase / 3-hydroxybutyryl-CoA epimerase: AEM38_04070.
* (3S)-3-Hydroxyadipyl-CoA => 3-Oxoadipyl-CoA. (3S)-3-Hydroxyadipyl-CoA + NAD+ <=> 3-Oxoadipyl-CoA + NADH + H+ (R06941, EC 1.1.1.35). Catalysed by 3-hydroxyacyl-CoA dehydrogenase / enoyl-CoA hydratase / 3-hydroxybutyryl-CoA epimerase: AEM38_04070.
* Cyclohexyl isocyanide => N-Cyclohexylformamide. N-Cyclohexylformamide <=> Cyclohexyl isocyanide + H2O (R05771, EC 4.2.1.103). Catalysed by cyclohexyl-isocyanide hydratase: AEM38_01845.

The pathway described above: Caprolactam degradation - Hyphomonadaceae bacterium UKL13-1
KEGG pathway hbc00930
Class: Metabolism > Xenobiotics biodegradation and metabolism
